UDP-N-acetyl-alpha-D-glucosamine biosynthesis in Mobiluncus mulieris ATCC 35239

Class: Nucleotide-sugar biosynthesis. Proteins placed by automatic annotation (unreviewed entries).

Sub-pathway: UDP-N-acetyl-alpha-D-glucosamine from N-acetyl-alpha-D-glucosamine 1-phosphate
Step 1 of 1: UDP-N-acetylglucosamine diphosphorylase (EC 2.7.7.23); glucosamine-1-phosphate N-acetyltransferase (EC 2.3.1.157). Genes: glmU (HMPREF0580_0040, E0QMC6)
  N-acetyl-alpha-D-glucosamine 1-phosphate + UTP + H(+) = UDP-N-acetyl-alpha-D-glucosamine + diphosphate [RHEA:13509]
  alpha-D-glucosamine 1-phosphate + acetyl-CoA = N-acetyl-alpha-D-glucosamine 1-phosphate + CoA + H(+) [RHEA:13725]
